AGORA2 Pseudoflavonifractor capillosus ERR1022447: Valine, leucine, and isoleucine metabolism
Organism: Pseudoflavonifractor capillosus ERR1022447
20 reactions and 12 genes.
Reactions are grouped by the subsystem they have in other AGORA2 strains.

- (R)-2,3-Dihydroxy-3-methylpentanoate + NADP+ ⇌ (R)-3-Hydroxy-3-methyl-2-oxopentanoate + H+ + NADPH in the cytoplasm. (R)-2,3-Dihydroxy-3-methylpentanoate:NADP+ oxidoreductase (EC 1.1.1.86), encoded by ERR1022447.contigs.RAST.CDS.2356.
- (S)-2-Aceto-2-hydroxybutanoate ⇌ (R)-3-Hydroxy-3-methyl-2-oxopentanoate in the cytoplasm. (S)-2-Aceto-2-hydroxybutanoate isomerase (EC 1.1.1.86, 5.4.99.3), encoded by ERR1022447.contigs.RAST.CDS.2356.
- (R)-2,3-Dihydroxy-3-methylbutanoate → 3-methyl-2-oxobutanoate + H2O in the cytoplasm. dihydroxy-acid dehydratase (2,3-dihydroxy-3-methylbutanoate) (EC 4.2.1.9), encoded by ERR1022447.contigs.RAST.CDS.1991.
- 3-Carboxy-3-hydroxy-4-methylpentanoate + CoA + H+ ⇌ 3-methyl-2-oxobutanoate + Acetyl-CoA + H2O in the cytoplasm. 3-methyl-2-oxobutanoate synthase (EC 2.3.3.13, 4.1.3.12), encoded by ERR1022447.contigs.RAST.CDS.2918.
- 2-Oxoglutarate + L-valine ⇌ 3-methyl-2-oxobutanoate + L-glutamate in the cytoplasm. Valine Transaminase (EC 2.6.1.42, 2.6.1.6), encoded by ERR1022447.contigs.RAST.CDS.3717.
- 2-Oxoglutarate + L-isoleucine ⇌ 3-methyl-2-oxopentanoate + L-glutamate in the cytoplasm. Isoleucine Transaminase (EC 2.6.1.42), encoded by ERR1022447.contigs.RAST.CDS.3717.
- 3-methyl-2-oxopentanoate + CoA + NAD+ → 2-methylbutanoyl-CoA(4-) + CO2 + NADH in the cytoplasm. 2-oxoisovalerate dehydrogenase (acylating; 3-methyl-2-oxopentanoate) (EC 1.2.1.25), no gene assigned.
- 2-Oxoglutarate + L-leucine ⇌ 4-methyl-2-oxopentanoate + L-glutamate in the cytoplasm. Leucine Transaminase (EC 2.6.1.42, 2.6.1.6, 2.6.1.67), encoded by ERR1022447.contigs.RAST.CDS.3717.
- 4-methyl-2-oxopentanoate + CoA + NAD+ ⇌ CO2 + Isovaleryl-CoA + NADH in the cytoplasm. 2-oxoisovalerate dehydrogenase (acylating; 4-methyl-2-oxopentaoate) (EC 1.2.1.25), no gene assigned.
- (R)-2,3-Dihydroxy-3-methylpentanoate → 3-methyl-2-oxopentanoate + H2O in the cytoplasm. Dihydroxy-acid dehydratase (2,3-dihydroxy-3-methylpentanoate) (EC 4.2.1.9), encoded by ERR1022447.contigs.RAST.CDS.1991.
- 3-hydroxy-2-methylpropanoate + NAD+ → 2-methyl-3-oxopropanoate + H+ + NADH in the cytoplasm. 3 hydroxyisobutyrate dehydrogenase (EC 1.1.1.31), encoded by ERR1022447.contigs.RAST.CDS.2253.
- 3-Carboxy-2-hydroxy-4-methylpentanoate + NAD+ ⇌ 3-Carboxy-4-methyl-2-oxopentanoate + H+ + NADH in the cytoplasm. 3-isopropylmalate dehydrogenase (EC 1.1.1.85), encoded by ERR1022447.contigs.RAST.CDS.2805.
- 3-Carboxy-2-hydroxy-4-methylpentanoate ⇌ 2-Isopropylmaleate + H2O in the cytoplasm. 3-isopropylmalate dehydratase (EC 4.2.1.33), encoded by ERR1022447.contigs.RAST.CDS.2258 or ERR1022447.contigs.RAST.CDS.2804 or ERR1022447.contigs.RAST.CDS.2803 or ERR1022447.contigs.RAST.CDS.2257 or ((ERR1022447.contigs.RAST.CDS.2803 or ERR1022447.contigs.RAST.CDS.2257) and (ERR1022447.contigs.RAST.CDS.2258 or ERR1022447.contigs.RAST.CDS.2804)).
- 2-Isopropylmaleate + H2O ⇌ 3-Carboxy-3-hydroxy-4-methylpentanoate in the cytoplasm. 2-isopropylmalate hydratase (EC 4.2.1.33), encoded by ERR1022447.contigs.RAST.CDS.2804 or ERR1022447.contigs.RAST.CDS.2258 or ERR1022447.contigs.RAST.CDS.2803 or ERR1022447.contigs.RAST.CDS.2257 or ((ERR1022447.contigs.RAST.CDS.2804 or ERR1022447.contigs.RAST.CDS.2258) and (ERR1022447.contigs.RAST.CDS.2803 or ERR1022447.contigs.RAST.CDS.2257)).
- (R)-2,3-Dihydroxy-3-methylbutanoate + NADP+ ⇌ (S)-2-Acetolactate + H+ + NADPH in the cytoplasm. ketol-acid reductoisomerase (2,3-dihydroxy-3-methylbutanoate) (EC 1.1.1.86), encoded by ERR1022447.contigs.RAST.CDS.2356.
- (S)-2-Acetolactate + Thiamine diphosphate ⇌ Hydroxy ethyl Thiamin diphosphate + Pyruvate in the cytoplasm. 2-Acetolactate pyruvate-lyase (carboxylating) (EC 2.2.1.6), encoded by ERR1022447.contigs.RAST.CDS.2358 and ERR1022447.contigs.RAST.CDS.2357.
- 2-Oxobutanoate + Hydroxy ethyl Thiamin diphosphate ⇌ (S)-2-Aceto-2-hydroxybutanoate + Thiamine diphosphate in the cytoplasm. (S)-2-Aceto-2-hydroxybutanoate pyruvate-lyase (carboxylating) (EC 2.2.1.6), encoded by ERR1022447.contigs.RAST.CDS.2358 and ERR1022447.contigs.RAST.CDS.2357.
- H+ + Pyruvate + Thiamine diphosphate → CO2 + Hydroxy ethyl Thiamin diphosphate in the cytoplasm. pyruvatethiamin diphosphate acetaldehydetransferase (EC 2.2.1.6), encoded by ERR1022447.contigs.RAST.CDS.2357 and ERR1022447.contigs.RAST.CDS.2358.
- (S)-2-Acetolactate ⇌ 2-Oxo-3-hydroxyisovalerate in the cytoplasm. (S)-2-Acetolactate isomerase (EC 5.4.99.3, 1.1.1.86), encoded by ERR1022447.contigs.RAST.CDS.2356.
- (R)-2,3-Dihydroxy-3-methylbutanoate + NADP+ ⇌ 2-Oxo-3-hydroxyisovalerate + H+ + NADPH in the cytoplasm. ketol-acid reductoisomerase (2,3-dihydroxy-3-methylbutanoate) (EC 1.1.1.86), encoded by ERR1022447.contigs.RAST.CDS.2356.